One subsystem of EMBL GEMs Novosphingobium capsulatum NBRC 12533, a genome-scale metabolic model of Novosphingobium capsulatum NBRC 12533: 16 reactions and 19 genes.
The model file names no subsystems; reactions are grouped by the subsystem or pathway that their identifiers have in BiGG, VMH, KEGG or MetaCyc, so a group may be only a fragment of its pathway.

1. Allantoate amidinohydrolase  reversible, EC 3.5.3.4
   Allantoate + H2O <=> (-)-Ureidoglycolate + Urea  (cytosol)

2. Phosphoribosylpyrophosphate synthetase, EC 2.7.6.1
   ATP + Alpha-D-Ribose 5-phosphate <=> AMP + H+ + 5-Phospho-alpha-D-ribose 1-diphosphate  (cytosol)
   Genes: WP_022676495.1 or WP_062787958.1

3. ATP phosphoribosyltransferase, EC 2.4.2.17
   ATP + 5-Phospho-alpha-D-ribose 1-diphosphate => Diphosphate + 1-(5-Phosphoribosyl)-ATP  (cytosol)
   Genes: WP_062785185.1

4. Phosphoribosyl-ATP pyrophosphatase, EC 3.6.1.31
   H2O + 1-(5-Phosphoribosyl)-ATP => H+ + Diphosphate + 1-(5-Phosphoribosyl)-AMP  (cytosol)
   Genes: WP_022675796.1

5. Phosphoribosyl-AMP cyclohydrolase, EC 3.5.4.19
   H2O + 1-(5-Phosphoribosyl)-AMP => 1-(5-Phosphoribosyl)-5-[(5-phosphoribosylamino)methylideneamino]imidazole-4-carboxamide  (cytosol)
   Genes: WP_022675796.1 or WP_084390723.1

6. 1-(5-phosphoribosyl)-5-[(5-phosphoribosylamino)methylideneamino)imidazole-4-carboxamide isomerase, EC 5.3.1.16
   1-(5-Phosphoribosyl)-5-[(5-phosphoribosylamino)methylideneamino]imidazole-4-carboxamide <=> 5-[(5-phospho-1-deoxyribulos-1-ylamino)methylideneamino]-1-(5-phosphoribosyl)imidazole-4-carboxamide  (cytosol)
   Genes: WP_062786192.1

7. Imidazole-glycerol-3-phosphate synthase, EC 4.1.3.-
   L-Glutamine + 5-[(5-phospho-1-deoxyribulos-1-ylamino)methylideneamino]-1-(5-phosphoribosyl)imidazole-4-carboxamide => 5-Amino-1-(5-Phospho-D-ribosyl)imidazole-4-carboxamide + D-erythro-1-(Imidazol-4-yl)glycerol 3-phosphate + L-Glutamate + H+  (cytosol)
   Genes: WP_022675795.1 or (WP_022675795.1 and WP_062786186.1)

8. Imidazoleglycerol-phosphate dehydratase, EC 4.2.1.19
   D-erythro-1-(Imidazol-4-yl)glycerol 3-phosphate => H2O + 3-(Imidazol-4-yl)-2-oxopropyl phosphate  (cytosol)
   Genes: WP_062786183.1

9. Histidinol-phosphate transaminase, EC 2.6.1.9
   L-Glutamate + 3-(Imidazol-4-yl)-2-oxopropyl phosphate => 2-Oxoglutarate + L-Histidinol phosphate  (cytosol)
   Genes: WP_062783525.1

10. Histidinol-phosphatase, EC 3.1.3.15
   H2O + L-Histidinol phosphate => L-Histidinol + Phosphate  (cytosol)
   Genes: WP_043607560.1 or WP_062786183.1

11. Histidinol dehydrogenase, EC 1.1.1.23
   H2O + L-Histidinol + 2 NAD+ => 3 H+ + L-Histidine + 2 NADH  (cytosol)
   Genes: WP_062785187.1 or WP_062788152.1

12. Histidase r, EC 4.3.1.3
   L-Histidine => Ammonium + Urocanate  (cytosol)
   Genes: WP_062785427.1

13. Urocanase, EC 4.2.1.49
   H2O + Urocanate => 4-Imidazolone-5-propanoate  (cytosol)
   Genes: WP_062785423.1

14. Imidazolonepropionase, EC 3.5.2.7
   H2O + 4-Imidazolone-5-propanoate => H+ + N-Formimidoyl-L-glutamate  (cytosol)
   Genes: WP_062785646.1 or WP_062788131.1

15. FORGLUIH, EC 3.5.3.13
   2 H+ + H2O + N-Formimidoyl-L-glutamate => Ammonia + N-Formyl-L-glutamate  (cytosol)
   Genes: WP_062785429.1

16. N-Formyl-L-glutamate amidohydrolase, EC 3.5.1.68
   H2O + N-Formyl-L-glutamate => Formate + L-Glutamate + 2 H+  (cytosol)
   Genes: WP_062785425.1

Subsystem: Histidine metabolism